Pentose phosphate pathway - Aneurinibacillus soli
KEGG pathway asoc00030
Organism: Aneurinibacillus soli (Prokaryotes > Bacteria > Bacilli > Aneurinibacillus)
Genes are placed on KEGG's reference pathway by orthology. The organism may not use every step.
Class: Metabolism > Carbohydrate metabolism

The pentose phosphate pathway is a process of glucose turnover that produces NADPH as reducing equivalents and pentoses as essential parts of nucleotides. There are two different phases in the pathway. One is irreversible oxidative phase in which glucose-6P is converted to ribulose-5P by oxidative decarboxylation, and NADPH is generated. The other is reversible non-oxidative phase in which phosphorylated sugars are interconverted to generate xylulose-5P, ribulose-5P, and ribose-5P. Phosphoribosyl pyrophosphate (PRPP) formed from ribose-5P is an activated compound used in the biosynthesis of histidine and purine/pyrimidine nucleotides. This pathway map also shows the Entner-Doudoroff pathway where 6-P-gluconate is dehydrated and then cleaved into pyruvate and glyceraldehyde-3P.

## Pentose phosphate pathway, non-oxidative phase, fructose-6P => ribose-5P (module M00007, complete in this genome)
(1) D-Fructose 6-phosphate + D-Glyceraldehyde 3-phosphate <=> D-Erythrose 4-phosphate + D-Xylulose 5-phosphate (R01067, EC 2.2.1.1). Catalysed by transketolase: tktB (CB4_00706), dxs_1 (CB4_00707).
(2) D-Erythrose 4-phosphate + D-Fructose 6-phosphate <=> Sedoheptulose 7-phosphate + D-Glyceraldehyde 3-phosphate. Sedoheptulose 7-phosphate + D-Glyceraldehyde 3-phosphate <=> D-Erythrose 4-phosphate + D-Fructose 6-phosphate (R08575, EC 2.2.1.2). Catalysed by transaldolase: tal (CB4_00564).
(3) Sedoheptulose 7-phosphate + D-Glyceraldehyde 3-phosphate <=> D-Ribose 5-phosphate + D-Xylulose 5-phosphate (R01641, EC 2.2.1.1). Catalysed by transketolase: tktB, dxs_1.
(4) D-Xylulose 5-phosphate <=> D-Ribulose 5-phosphate. D-Ribulose 5-phosphate <=> D-Xylulose 5-phosphate (R01529, EC 5.1.3.1). Catalysed by ribulose-phosphate 3-epimerase: rpe (CB4_01717).
(5) D-Ribulose 5-phosphate <=> D-Ribose 5-phosphate. D-Ribose 5-phosphate <=> D-Ribulose 5-phosphate (R01056, EC 5.3.1.6). Catalysed by ribose 5-phosphate isomerase B: ywlF (CB4_00582).

## Pentose phosphate pathway (Pentose phosphate cycle) (module M00004, partly present)
(1) beta-D-Glucose 6-phosphate => D-Glucono-1,5-lactone 6-phosphate. Reaction R02736 or R10907. No gene is listed for this step.
(2) D-Glucono-1,5-lactone 6-phosphate => 6-Phospho-D-gluconate. Reaction R02035. No gene is listed for this step.
(3) 6-Phospho-D-gluconate => D-Ribulose 5-phosphate. Reaction R01528 or R10221. No gene is listed for this step.
(4) D-Ribulose 5-phosphate <=> D-Xylulose 5-phosphate. Reaction R01529 (rpe), as in step 4 of module M00007.
(5) From the product of step 3: D-Ribulose 5-phosphate <=> D-Ribose 5-phosphate. Reaction R01056 (ywlF), as in step 5 of module M00007.
(6) D-Ribose 5-phosphate + D-Xylulose 5-phosphate <=> Sedoheptulose 7-phosphate + D-Glyceraldehyde 3-phosphate. Reaction R01641 (tktB, dxs_1), as in step 3 of module M00007.
(7) Sedoheptulose 7-phosphate + D-Glyceraldehyde 3-phosphate <=> D-Erythrose 4-phosphate + D-Fructose 6-phosphate. Reaction R08575 (tal), as in step 2 of module M00007.
(8) D-Erythrose 4-phosphate + D-Xylulose 5-phosphate <=> D-Fructose 6-phosphate + D-Glyceraldehyde 3-phosphate. Reaction R01067 (tktB, dxs_1), as in step 1 of module M00007.
(9) D-Fructose 6-phosphate <=> alpha-D-Glucose 6-phosphate. alpha-D-Glucose 6-phosphate <=> D-Fructose 6-phosphate (R13199, EC 5.3.1.9). Catalysed by glucose-6-phosphate isomerase: pgiB (CB4_00627).
(10) alpha-D-Glucose 6-phosphate <=> beta-D-Glucose 6-phosphate (R02739, EC 5.3.1.9). Catalysed by glucose-6-phosphate isomerase: pgiB.

## Formaldehyde assimilation, ribulose monophosphate pathway (module M00345, partly present)
(1) D-Ribulose 5-phosphate + Formaldehyde <=> D-arabino-Hex-3-ulose 6-phosphate. Reaction R05338. No gene is listed for this step.
(2) D-arabino-Hex-3-ulose 6-phosphate <=> D-Fructose 6-phosphate. Reaction R05339. No gene is listed for this step.
(3) D-Fructose 6-phosphate => D-Fructose 1,6-bisphosphate. ATP + D-Fructose 6-phosphate <=> ADP + D-Fructose 1,6-bisphosphate (R00756, EC 2.7.1.11). Catalysed by 6-phosphofructokinase 1: pfkA (CB4_03392).
(4) D-Fructose 1,6-bisphosphate <=> D-Glyceraldehyde 3-phosphate. D-Fructose 1,6-bisphosphate <=> Glycerone phosphate + D-Glyceraldehyde 3-phosphate (R01068, EC 4.1.2.13). Catalysed by fructose-bisphosphate aldolase, class II: fbaA (CB4_00563).

## Further reactions
* D-Ribose 5-phosphate <=> 5-Phospho-alpha-D-ribose 1-diphosphate. ATP + D-Ribose 5-phosphate <=> AMP + 5-Phospho-alpha-D-ribose 1-diphosphate (R01049, EC 2.7.6.1). Catalysed by ribose-phosphate pyrophosphokinase: prs (CB4_00300).
* D-Fructose 1,6-bisphosphate => D-Fructose 6-phosphate. D-Fructose 1,6-bisphosphate + H2O <=> D-Fructose 6-phosphate + Orthophosphate (R00762, EC 3.1.3.11). Catalysed by fructose-1,6-bisphosphatase II: glpX (CB4_00566).
* alpha-D-Glucose 6-phosphate <=> beta-D-Fructose 6-phosphate (R02740, EC 5.3.1.9). Catalysed by glucose-6-phosphate isomerase: pgiB.
* D-Ribose <=> D-Ribose 5-phosphate. ATP + D-Ribose <=> ADP + D-Ribose 5-phosphate (R01051, EC 2.7.1.15). Catalysed by ribokinase: rbsK (CB4_03675).
* alpha-D-Ribose 1-phosphate <=> D-Ribose 5-phosphate (R01057, EC 5.4.2.2, 5.4.2.7). Catalysed by phosphoglucomutase: pgcA (CB4_03391); phosphopentomutase: deoB (CB4_03300).
* 2-Deoxy-D-ribose 1-phosphate <=> 2-Deoxy-D-ribose 5-phosphate (R02749, EC 5.4.2.7). Catalysed by phosphopentomutase: deoB.
* 2-Deoxy-D-ribose 5-phosphate <=> D-Glyceraldehyde 3-phosphate. 2-Deoxy-D-ribose 5-phosphate <=> D-Glyceraldehyde 3-phosphate + Acetaldehyde (R01066, EC 4.1.2.4). Catalysed by deoxyribose-phosphate aldolase: deoC (CB4_01354).
* Deoxyribose <=> 2-Deoxy-D-ribose 5-phosphate. 2-Deoxy-D-ribose 5-phosphate + ADP <=> Deoxyribose + ATP (R02750, EC 2.7.1.15). Catalysed by ribokinase: rbsK.

## Modules complete in this genome
* PRPP biosynthesis, ribose-5P => PRPP (M00005)
* Pentose phosphate pathway, non-oxidative phase, fructose-6P => ribose-5P (M00007)
